Lipoprotein biosynthesis (signal peptide cleavage) in Sphingobacterium puteale

Class: Protein modification. Proteins placed by automatic annotation (unreviewed entries).

Other members. Genes: lspA (D7322_21285, A0A420VTE0)
